Glutathione biosynthesis in Pandoraea morbifera

Class: Sulfur metabolism. Proteins placed by automatic annotation (unreviewed entries).

Sub-pathway: glutathione from L-cysteine and L-glutamate
Step 1 of 2: glutamate--cysteine ligase (EC 6.3.2.2). Genes: gshA (PMO31116_00619, A0A5E4S7S6)
  L-cysteine + L-glutamate + ATP = gamma-L-glutamyl-L-cysteine + ADP + phosphate + H(+) [RHEA:13285]
Step 2 of 2: glutathione synthase (EC 6.3.2.3). Genes: gshB (PMO31116_01135, A0A5E4T2X2)
  gamma-L-glutamyl-L-cysteine + glycine + ATP = glutathione + ADP + phosphate + H(+) [RHEA:13557]
